A KEGG organism pathway
Organism: Styela clava (leathery sea squirt) (Eukaryotes > Animals > other Chordates > Tunicates)
The steps and any description are KEGG's general ones. This genome's genes are matched to them by orthology.

## Reaction sequence 1
(1) Choline => Choline phosphate. ATP + Choline <=> ADP + Choline phosphate (R01021, EC 2.7.1.32). Catalysed by choline/ethanolamine kinase: 120342011, 120342014.
(2) Choline phosphate => CDP-choline. CTP + Choline phosphate <=> Diphosphate + CDP-choline (R01890, EC 2.7.7.15). Catalysed by choline-phosphate cytidylyltransferase: 120327885.
(3) CDP-choline => Phosphatidylcholine. CDP-choline + 1,2-Diacyl-sn-glycerol <=> CMP + Phosphatidylcholine (R01321, EC 2.7.8.2). Catalysed by choline/ethanolamine phosphotransferase: 120330797.

## Reaction sequence 2
(1) Ethanolamine => Ethanolamine phosphate. ATP + Ethanolamine <=> ADP + Ethanolamine phosphate (R01468, EC 2.7.1.82). Catalysed by ethanolamine kinase: 120342451, 120344008; choline/ethanolamine kinase: 120342011, 120342014.
(2) Ethanolamine phosphate => CDP-ethanolamine. CTP + Ethanolamine phosphate <=> Diphosphate + CDP-ethanolamine (R02038, EC 2.7.7.14). Catalysed by ethanolamine-phosphate cytidylyltransferase: 120339346, 120347514.
(3) CDP-ethanolamine => Phosphatidylethanolamine. CDP-ethanolamine + 1,2-Diacyl-sn-glycerol <=> CMP + Phosphatidylethanolamine (R02057, EC 2.7.8.1). Catalysed by ethanolaminephosphotransferase: 120333618; choline/ethanolamine phosphotransferase: 120330797.

## Reaction sequence 3 (genes listed for only part of it)
(1) Phosphatidate => CDP-diacylglycerol. CTP + Phosphatidate <=> Diphosphate + CDP-diacylglycerol (R01799, EC 2.7.7.41). Catalysed by phosphatidate cytidylyltransferase: 120347797.
(2) CDP-diacylglycerol => Phosphatidylserine. Reaction R01800. No gene is listed for this step.
(3) Phosphatidylserine => Phosphatidylethanolamine. Phosphatidylserine <=> Phosphatidylethanolamine + CO2 (R02055, EC 4.1.1.65). Catalysed by phosphatidylserine decarboxylase: 120342619, 120343120.

## Further reactions
* Choline => Acetylcholine. Acetyl-CoA + Choline <=> CoA + Acetylcholine (R01023, EC 2.3.1.6). Catalysed by choline O-acetyltransferase: 120344451.
* Acetylcholine => Choline. Acetylcholine + H2O <=> Choline + Acetate (R01026, EC 3.1.1.7). Catalysed by acetylcholinesterase: 120330017, 120341508, 120347964.
* Phosphatidylcholine => Phosphatidate. Phosphatidylcholine + H2O <=> Phosphatidate + Choline (R01310, EC 3.1.4.4). Catalysed by phospholipase D1/2: 120335257, 120336126, 120336127; phospholipase D3/4: 120336721.
* Phosphatidate => 1,2-Diacyl-sn-glycerol. Phosphatidate + H2O <=> 1,2-Diacyl-sn-glycerol + Orthophosphate (R02239, EC 3.1.3.4). Catalysed by phosphatidate phosphatase LPIN: 120331116; diacylglycerol diphosphate phosphatase / phosphatidate phosphatase: 120327223.
* 1,2-Diacyl-sn-glycerol => Phosphatidate. ATP + 1,2-Diacyl-sn-glycerol <=> ADP + Phosphatidate (R02240, EC 2.7.1.107). Catalysed by diacylglycerol kinase (ATP): 120335722, 120339876, 120339981, 120341806, 120346939.
* Phosphatidylcholine => 1-Acyl-sn-glycero-3-phosphocholine. Phosphatidylcholine + H2O <=> 1-Acyl-sn-glycero-3-phosphocholine + Fatty acid (R01315, EC 3.1.1.4). Catalysed by secretory phospholipase A2: 120326412, 120326702, 120330387, 120337331, 120337332, 120337720, 120338233, 120347772; phospholipase B1, membrane-associated: 120348557; cytosolic phospholipase A2: 120332600, 120332778, 120332954, 120340330, 120343158, 120343207, 120344294, 120344570, 120348651; calcium-independent phospholipase A2: 120347936.
* 1-Acyl-sn-glycero-3-phosphocholine => Phosphatidylcholine. Acyl-CoA + 1-Acyl-sn-glycero-3-phosphocholine <=> CoA + Phosphatidylcholine (R01318, EC 2.3.1.23). Catalysed by lysophosphatidylcholine acyltransferase / lyso-PAF acetyltransferase: 120341691; lysophospholipid acyltransferase 5: 120328699.
* 1-Acyl-sn-glycero-3-phosphocholine => sn-Glycero-3-phosphocholine. 1-Acyl-sn-glycero-3-phosphocholine + H2O <=> sn-Glycero-3-phosphocholine + Fatty acid (R02746, EC 3.1.1.5). Catalysed by lysophospholipase I: 120343509; lysophospholipase III: 120327684; phospholipase B1, membrane-associated: 120348557; lysophospholipid hydrolase: 120327522, 120329300.
* sn-Glycero-3-phosphocholine => sn-Glycerol 3-phosphate + Choline. sn-Glycero-3-phosphocholine + H2O <=> Choline + sn-Glycerol 3-phosphate (R01030, EC 3.1.4.2, 3.1.4.46). Catalysed by glycerophosphoryl diester phosphodiesterase: 120333821, 120341512; glycerophosphocholine phosphodiesterase GPCPD1: 120337795, 120342627.
* sn-Glycerol 3-phosphate <=> Glycerone phosphate. sn-Glycerol 3-phosphate + NAD+ <=> Glycerone phosphate + NADH + H+ (R00842, EC 1.1.1.8). Catalysed by glycerol-3-phosphate dehydrogenase (NAD+): 120331491, 120331493, 120345464.
* Glycerone phosphate => Acylglycerone phosphate. Acyl-CoA + Glycerone phosphate <=> CoA + Acylglycerone phosphate (R01013, EC 2.3.1.42). Catalysed by glyceronephosphate O-acyltransferase: 120346752.
* 1-Acyl-sn-glycerol 3-phosphate => Phosphatidate. Phosphatidate + CoA <=> 1-Acyl-sn-glycerol 3-phosphate + Acyl-CoA (R02241, EC 2.3.1.51). Catalysed by lysophosphatidate acyltransferase: 120332446, 120335839; lysocardiolipin and lysophospholipid acyltransferase: 120337410; lysophospholipid acyltransferase 1/2: 120335262; lysophosphatidic acid acyltransferase / lysophosphatidylinositol acyltransferase: 120336309; lysophosphatidiate acyltransferase: 120340843.
* sn-Glycerol 3-phosphate <=> Glycerone phosphate. sn-Glycerol 3-phosphate + FAD <=> Glycerone phosphate + FADH2 (R00848, EC 1.1.5.3). Catalysed by glycerol-3-phosphate dehydrogenase: 120341746.
* sn-Glycerol 3-phosphate => 1-Acyl-sn-glycerol 3-phosphate. sn-Glycerol 3-phosphate + Acyl-CoA <=> 1-Acyl-sn-glycerol 3-phosphate + CoA (R00851, EC 2.3.1.15). Catalysed by glycerol-3-phosphate O-acyltransferase 1/2: 120330665; glycerol-3-phosphate O-acyltransferase 3/4: 120331722.
* CDP-glycerol => sn-Glycerol 3-phosphate. CDP-glycerol + H2O <=> CMP + sn-Glycerol 3-phosphate (R00855, EC 3.6.1.16). Catalysed by manganese-dependent ADP-ribose/CDP-alcohol diphosphatase: 120330472.
* Phosphatidylcholine => Phosphatidylserine. Phosphatidylcholine + L-Serine <=> Phosphatidylserine + Choline (R07377). Catalysed by phosphatidylserine synthase 1: 120331416.
* 2-Acyl-sn-glycero-3-phosphocholine => sn-Glycero-3-phosphocholine. 2-Acyl-sn-glycero-3-phosphocholine + H2O <=> sn-Glycero-3-phosphocholine + Fatty acid (R02747, EC 3.1.1.5). Catalysed by phospholipase B1, membrane-associated: 120348557; lysophospholipid hydrolase: 120327522, 120329300.
* Phosphatidylethanolamine => Phosphatidate. Phosphatidylethanolamine + H2O <=> Ethanolamine + Phosphatidate (R02051, EC 3.1.4.4). Catalysed by phospholipase D1/2: 120335257, 120336126, 120336127; phospholipase D3/4: 120336721.
* Phosphatidylethanolamine => Ethanolamine phosphate + 1,2-Diacyl-sn-glycerol. Phosphatidylethanolamine + H2O <=> 1,2-Diacyl-sn-glycerol + Ethanolamine phosphate (R02052, EC 3.1.4.62). Catalysed by sphingomyelin synthase / ceramide phosphoethanolamine synthase / phosphatidylethanolamine phospholipase C: 120347185; ceramide phosphoethanolamine synthase / phosphatidylethanolamine phospholipase C: 120347116.
* Ethanolamine phosphate => Acetaldehyde. Ethanolamine phosphate + H2O <=> Acetaldehyde + Ammonia + Orthophosphate (R00748, EC 4.2.3.2). Catalysed by ethanolamine-phosphate phospho-lyase: 120338732.
* Ethanolamine phosphate => N-Methylethanolamine phosphate. S-Adenosyl-L-methionine + Ethanolamine phosphate <=> S-Adenosyl-L-homocysteine + N-Methylethanolamine phosphate (R02037, EC 2.1.1.103). Catalysed by phosphoethanolamine N-methyltransferase: 120334118.
* N-Methylethanolamine phosphate => Phosphodimethylethanolamine. S-Adenosyl-L-methionine + N-Methylethanolamine phosphate <=> S-Adenosyl-L-homocysteine + Phosphodimethylethanolamine (R06868, EC 2.1.1.103). Catalysed by phosphoethanolamine N-methyltransferase: 120334118.
* Phosphodimethylethanolamine => Choline phosphate. S-Adenosyl-L-methionine + Phosphodimethylethanolamine <=> S-Adenosyl-L-homocysteine + Choline phosphate (R06869, EC 2.1.1.103). Catalysed by phosphoethanolamine N-methyltransferase: 120334118.
* Phosphatidylethanolamine => 1-Acyl-sn-glycero-3-phosphoethanolamine. Phosphatidylethanolamine + H2O <=> 1-Acyl-sn-glycero-3-phosphoethanolamine + Fatty acid (R02053, EC 3.1.1.4). Catalysed by secretory phospholipase A2: 120326412, 120326702, 120330387, 120337331, 120337332, 120337720, 120338233, 120347772; phospholipase B1, membrane-associated: 120348557; cytosolic phospholipase A2: 120332600, 120332778, 120332954, 120340330, 120343158, 120343207, 120344294, 120344570, 120348651; calcium-independent phospholipase A2: 120347936.
* 1-Acyl-sn-glycero-3-phosphoethanolamine => sn-Glycero-3-phosphoethanolamine. 1-Acyl-sn-glycero-3-phosphoethanolamine + H2O <=> Fatty acid + sn-Glycero-3-phosphoethanolamine (R03416, EC 3.1.1.5). Catalysed by lysophospholipase I: 120343509; phospholipase B1, membrane-associated: 120348557; lysophospholipid hydrolase: 120327522, 120329300.
* sn-Glycero-3-phosphoethanolamine => Ethanolamine + sn-Glycerol 3-phosphate. sn-Glycero-3-phosphoethanolamine + H2O <=> Ethanolamine + sn-Glycerol 3-phosphate (R01470, EC 3.1.4.2, 3.1.4.46). Catalysed by glycerophosphoryl diester phosphodiesterase: 120333821, 120341512; glycerophosphocholine phosphodiesterase GPCPD1: 120337795, 120342627.
* 1-Acyl-sn-glycero-3-phosphoethanolamine => Phosphatidylethanolamine. Phosphatidylethanolamine + CoA <=> 1-Acyl-sn-glycero-3-phosphoethanolamine + Acyl-CoA (R04480, EC 2.3.1.23). Catalysed by lysophospholipid acyltransferase 5: 120328699; lysophospholipid acyltransferase 1/2: 120335262.
* 2-Acyl-sn-glycero-3-phosphoethanolamine => sn-Glycero-3-phosphoethanolamine. 2-Acyl-sn-glycero-3-phosphoethanolamine + H2O <=> Fatty acid + sn-Glycero-3-phosphoethanolamine (R03417, EC 3.1.1.5). Catalysed by phospholipase B1, membrane-associated: 120348557; lysophospholipid hydrolase: 120327522, 120329300.
* Phosphatidylethanolamine => Phosphatidylserine. Phosphatidylethanolamine + L-Serine <=> Phosphatidylserine + Ethanolamine (R07376, EC 2.7.8.29). Catalysed by phosphatidylserine synthase 2: 120342387.
* CDP-diacylglycerol => Phosphatidylglycerophosphate. CDP-diacylglycerol + sn-Glycerol 3-phosphate <=> CMP + Phosphatidylglycerophosphate (R01801, EC 2.7.8.5). Catalysed by CDP-diacylglycerol---glycerol-3-phosphate 3-phosphatidyltransferase: 120347702, 120347835.
* CDP-diacylglycerol + Phosphatidylglycerol => Cardiolipin. Phosphatidylglycerol + CDP-diacylglycerol <=> Cardiolipin + CMP (R02030, EC 2.7.8.41). Catalysed by cardiolipin synthase (CMP-forming): 120344010.
* Monolysocardiolipin => Cardiolipin. Acyl-CoA + Monolysocardiolipin <=> CoA + Cardiolipin (R09037, EC 2.3.1.-). Catalysed by monolysocardiolipin acyltransferase: 120347413; lysocardiolipin and lysophospholipid acyltransferase: 120337410.
* CDP-diacylglycerol => 1-Phosphatidyl-D-myo-inositol. CDP-diacylglycerol + myo-Inositol <=> CMP + 1-Phosphatidyl-D-myo-inositol (R01802, EC 2.7.8.11). Catalysed by CDP-diacylglycerol--inositol 3-phosphatidyltransferase: 120327005, 120336340, 120337249, 120338974.
* 1-Acylglycerophosphoinositol => 1-Phosphatidyl-D-myo-inositol. Acyl-CoA + 1-Acylglycerophosphoinositol <=> CoA + 1-Phosphatidyl-D-myo-inositol (R09034, EC 2.3.1.-). Catalysed by lysocardiolipin and lysophospholipid acyltransferase: 120337410; lysophospholipid acyltransferase 7: 120332122, 120338421, 120343187; lysophosphatidic acid acyltransferase / lysophosphatidylinositol acyltransferase: 120336309.
* 1-Acyl-sn-glycero-3-phosphoserine => Phosphatidylserine. Acyl-CoA + 1-Acyl-sn-glycero-3-phosphoserine <=> CoA + Phosphatidylserine (R09035, EC 2.3.1.-). Catalysed by lysophospholipid acyltransferase 5: 120328699; lysophospholipid acyltransferase 1/2: 120335262.
* 1-Acyl-sn-glycero-3-phosphoglycerol => Phosphatidylglycerol. Acyl-CoA + 1-Acyl-sn-glycero-3-phosphoglycerol <=> CoA + Phosphatidylglycerol (R09036, EC 2.3.1.-). Catalysed by lysophosphatidylcholine acyltransferase / lyso-PAF acetyltransferase: 120341691; lysocardiolipin and lysophospholipid acyltransferase: 120337410; lysophosphatidylglycerol acyltransferase 1: 120347779.

The pathway described above: Glycerophospholipid metabolism - Styela clava (leathery sea squirt)
KEGG pathway sclv00564
Class: Metabolism > Lipid metabolism

## Modules complete in this genome
* Phosphatidylcholine (PC) biosynthesis, choline => PC (M00090)
* Phosphatidylethanolamine (PE) biosynthesis, ethanolamine => PE (M00092)
